# Histidine metabolism - Pantoea piersonii
KEGG pathway kpie00340
Organism: Pantoea piersonii (Prokaryotes > Bacteria > Enterobacteria > Pantoea)
Genes are placed on KEGG's reference pathway by orthology. The organism may not use every step.
Class: Metabolism > Amino acid metabolism

[Histidine biosynthesis, PRPP => histidine (module M00026, complete in this genome)]
1. 5-Phospho-alpha-D-ribose 1-diphosphate <=> 1-(5-Phospho-D-ribosyl)-ATP. 1-(5-Phospho-D-ribosyl)-ATP + Diphosphate <=> ATP + 5-Phospho-alpha-D-ribose 1-diphosphate (R01071, EC 2.4.2.17). Catalysed by ATP phosphoribosyltransferase: hisG (N5580_06275).
2. 1-(5-Phospho-D-ribosyl)-ATP => Phosphoribosyl-AMP. 1-(5-Phospho-D-ribosyl)-ATP + H2O <=> Phosphoribosyl-AMP + Diphosphate (R04035, EC 3.6.1.31). Catalysed by phosphoribosyl-AMP cyclohydrolase / phosphoribosyl-ATP pyrophosphohydrolase: hisIE (N5580_06240).
3. Phosphoribosyl-AMP => 5-(5-Phospho-D-ribosylaminoformimino)-1-(5-phosphoribosyl)-imidazole-4-carboxamide. Phosphoribosyl-AMP + H2O <=> 5-(5-Phospho-D-ribosylaminoformimino)-1-(5-phosphoribosyl)-imidazole-4-carboxamide (R04037, EC 3.5.4.19). Catalysed by phosphoribosyl-AMP cyclohydrolase / phosphoribosyl-ATP pyrophosphohydrolase: hisIE.
4. 5-(5-Phospho-D-ribosylaminoformimino)-1-(5-phosphoribosyl)-imidazole-4-carboxamide <=> N-(5'-Phospho-D-1'-ribulosylformimino)-5-amino-1-(5''-phospho-D-ribosyl)-4-imidazolecarboxamide (R04640, EC 5.3.1.16). Catalysed by phosphoribosylformimino-5-aminoimidazole carboxamide ribotide isomerase: hisA (N5580_06250).
5. N-(5'-Phospho-D-1'-ribulosylformimino)-5-amino-1-(5''-phospho-D-ribosyl)-4-imidazolecarboxamide => D-erythro-1-(Imidazol-4-yl)glycerol 3-phosphate. N-(5'-Phospho-D-1'-ribulosylformimino)-5-amino-1-(5''-phospho-D-ribosyl)-4-imidazolecarboxamide + L-Glutamine <=> D-erythro-1-(Imidazol-4-yl)glycerol 3-phosphate + 1-(5'-Phosphoribosyl)-5-amino-4-imidazolecarboxamide + L-Glutamate (R04558, EC 4.3.2.10). Catalysed by imidazole glycerol-phosphate synthase subunit HisF: hisF (N5580_06245); imidazole glycerol-phosphate synthase subunit HisH: hisH (N5580_06255).
6. D-erythro-1-(Imidazol-4-yl)glycerol 3-phosphate => 3-(Imidazol-4-yl)-2-oxopropyl phosphate. D-erythro-1-(Imidazol-4-yl)glycerol 3-phosphate <=> 3-(Imidazol-4-yl)-2-oxopropyl phosphate + H2O (R03457, EC 4.2.1.19). Catalysed by imidazoleglycerol-phosphate dehydratase / histidinol-phosphatase: hisB (N5580_06260).
7. 3-(Imidazol-4-yl)-2-oxopropyl phosphate <=> L-Histidinol phosphate. L-Histidinol phosphate + 2-Oxoglutarate <=> 3-(Imidazol-4-yl)-2-oxopropyl phosphate + L-Glutamate (R03243, EC 2.6.1.9). Catalysed by histidinol-phosphate aminotransferase: hisC (N5580_06265).
8. L-Histidinol phosphate => L-Histidinol. L-Histidinol phosphate + H2O <=> L-Histidinol + Orthophosphate (R03013, EC 3.1.3.15). Catalysed by imidazoleglycerol-phosphate dehydratase / histidinol-phosphatase: hisB.
9. L-Histidinol => L-Histidinal. L-Histidinol + NAD+ <=> L-Histidinal + NADH + H+ (R03012, EC 1.1.1.23). Catalysed by histidinol dehydrogenase: hisD (N5580_06270).
10. L-Histidinal => L-Histidine. L-Histidinal + H2O + NAD+ <=> L-Histidine + NADH + H+ (R01163, EC 1.1.1.23). Catalysed by histidinol dehydrogenase: hisD.

[Histidine degradation, histidine => N-formiminoglutamate => glutamate (module M00045, complete in this genome)]
1. L-Histidine => Urocanate. L-Histidine <=> Urocanate + Ammonia (R01168, EC 4.3.1.3). Catalysed by histidine ammonia-lyase: hutH (N5580_11970).
2. Urocanate => 4-Imidazolone-5-propanoate. 4-Imidazolone-5-propanoate <=> Urocanate + H2O (R02914, EC 4.2.1.49). Catalysed by urocanate hydratase: N5580_11975.
3. 4-Imidazolone-5-propanoate => N-Formimino-L-glutamate. 4-Imidazolone-5-propanoate + H2O <=> N-Formimino-L-glutamate (R02288, EC 3.5.2.7). Catalysed by imidazolonepropionase: hutI (N5580_11950).
4. N-Formimino-L-glutamate => N-Formyl-L-glutamate. N-Formimino-L-glutamate + H2O <=> N-Formyl-L-glutamate + Ammonia (R02286, EC 3.5.3.13). Catalysed by formimidoylglutamate deiminase: N5580_11955.
5. N-Formyl-L-glutamate => L-Glutamate. N-Formyl-L-glutamate + H2O <=> Formate + L-Glutamate (R00525, EC 3.5.1.68). Catalysed by N-formylglutamate deformylase: hutG (N5580_11945).

[Further reactions]
  Imidazole-4-acetaldehyde => Imidazole-4-acetate. Imidazole-4-acetaldehyde + NAD+ + H2O <=> Imidazole-4-acetate + NADH + H+ (R04065, EC 1.2.1.3). Catalysed by aldehyde dehydrogenase (NAD+): N5580_06550.

[Modules complete in this genome]
  Histidine biosynthesis, PRPP => histidine (M00026)
  Histidine degradation, histidine => N-formiminoglutamate => glutamate (M00045)
